EMBL GEMs Desulfotomaculum nigrificans CO 1 SRB: Riboflavin metabolism
Organism: Desulfotomaculum nigrificans CO 1 SRB
3 reactions and 3 genes.
The model file names no subsystems; reactions are grouped by the subsystem or pathway that their identifiers have in BiGG, VMH, KEGG or MetaCyc, so a group may be only a fragment of its pathway.

1. ACP1 FMN, EC 3.1.3.2
   FMN + H2O → Phosphate + Riboflavin  (cytosol)
   Genes: WP_013810132.1

2. GTP cyclohydrolase II
   GTP + 3 H2O → Formate + 2 H+ + Diphosphate + 2 5 Diamino 6 hydroxy 4 5 phosphoribosylamino pyrimidine  (cytosol)
   Genes: WP_013810004.1

3. Diaminohydroxyphosphoribosylaminopyrimidine deaminase
   H+ + H2O + 2 5 Diamino 6 hydroxy 4 5 phosphoribosylamino pyrimidine → 5-Amino-6-(5'-phosphoribosylamino)uracil + Ammonium  (cytosol)
   Genes: WP_003543031.1